CDP-diacylglycerol biosynthesis in Aureicoccus marinus

Class: Phospholipid metabolism. Proteins placed by automatic annotation (unreviewed entries).

Sub-pathway: CDP-diacylglycerol from sn-glycerol 3-phosphate
Step 3 of 3: phosphatidate cytidylyltransferase (EC 2.7.7.41). Genes: BST99_07530 (A0A2S7T6R3)
  a 1,2-diacyl-sn-glycero-3-phosphate + CTP + H(+) = a CDP-1,2-diacyl-sn-glycerol + diphosphate [RHEA:16229]
